beta-Lactam resistance - Nocardioides lacus
KEGG pathway nlb01501
Organism: Nocardioides lacus (Prokaryotes > Bacteria > Actinomycetota > Nocardioides)
The steps and any description are KEGG's general ones. This genome's genes are matched to them by orthology.
Only part of this genome's gene assignments is listed here.
Class: Human Diseases > Drug resistance: antimicrobial

The beta-lactam antibiotics are the most widely used group of antibiotics, which exert their effect by interfering with the structural crosslinking of peptidoglycans in bacterial cell walls. Over the past decades, a rapid increase in the number of beta-lactam-resistant clinical isolates is observed. Bacterial resistance to beta-lactam antibiotics can be achieved by any of the following strategies: producing inactivating enzymes called beta-lactamases, altering the beta-lactam targets of penicillin-binding proteins (PBPs), reducing transport of beta-lactams into the periplasmic space via changes in porins, and using the mechanisms for exclusion of beta-lactams by way of efflux pumps. Resistance may result from intrinsic properties of organisms, through gene mutations, and through plasmid- and transposon-specified genes.

## Interactions and regulation (reference wiring, genes placed by orthology)
* Key: -> activation, -| inhibition, => induced expression, =| repressed expression, --- binding, -+- dissociation, ..> indirect effect, -/- lost interaction, ... state change.
* beta-Lactam antibiotics -| mrdA

## Genes
* mrdA (P5P86_07020): penicillin-binding protein 2 [K05515; EC 3.4.16.4]
